Organism: Gordonia sihwensis NBRC 108236. Proteins placed by automatic annotation (unreviewed entries).

Sub-pathway: XMP from IMP
Step 1 of 1: IMP dehydrogenase (EC 1.1.1.205). Genes: guaB (GSI01S_21_00260, L7LP11)
  IMP + NAD(+) + H2O = XMP + NADH + H(+) [RHEA:11708]

Pathway: XMP biosynthesis via de novo pathway (purine metabolism) in Gordonia sihwensis NBRC 108236.
